# Cell wall organisation > pectin > rhamnogalacturonan II > biosynthesis > 2-keto-3-deoxymanno-octulosonic acid (KDO) biosynthesis > KDO-8-phosphate synthase

Organism: Secale cereale
Source: MapMan bin assignment (PLAZA 5.0)

Genes assigned to this bin (1):
- GWHGASIY006398

Identifier: 21.3.3.1.2.2
Parent bin: Cell wall organisation > pectin > rhamnogalacturonan II > biosynthesis > 2-keto-3-deoxymanno-octulosonic acid (KDO) biosynthesis
